# Fluorobenzoate degradation - Pengzhenrongella phosphoraccumulans
KEGG pathway pphp00364
Organism: Pengzhenrongella phosphoraccumulans (Prokaryotes > Bacteria > Actinomycetota > Pengzhenrongella)
Derived from the reference map by orthology, which does not show that the pathway is active here.
Class: Metabolism > Xenobiotics biodegradation and metabolism

## Reactions
- 5-Fluoromuconolactone => 2-Maleylacetate. 5-Fluoromuconolactone + H2O <=> 2-Maleylacetate + Hydrofluoric acid (R08120, EC 3.1.1.45). Catalysed by carboxymethylenebutenolidase: VTA80_04230, VTA80_10610.
- 4-Fluoromuconolactone => 2-Maleylacetate. 4-Fluoromuconolactone + H2O <=> 2-Maleylacetate + Hydrofluoric acid (R08121, EC 3.1.1.45). Catalysed by carboxymethylenebutenolidase: VTA80_04230, VTA80_10610.
